EMBL GEMs Caldicellulosiruptor bescii DSM 6725: Central Metabolism
Organism: Caldicellulosiruptor bescii DSM 6725
3 reactions and 3 genes.
The model file names no subsystems; reactions are grouped by the subsystem or pathway that their identifiers have in BiGG, VMH, KEGG or MetaCyc, so a group may be only a fragment of its pathway.

1. Isobutyryl-CoA mutase, EC 5.4.99.13
   Butanoyl-CoA <-> Isobutyryl-CoA  (cytosol)

2. Inositol 2-dehydrogenase, EC 1.1.1.18
   Myo-Inositol + NAD+ -> H+ + NADH + 2-Inosose  (cytosol)
   Genes: ATHE_RS01670 or ATHE_RS13045

3. Pyruvate,phosphate dikinase., EC 2.7.9.1
   ATP + Phosphate + Pyruvate -> AMP + H+ + Phosphoenolpyruvate + Diphosphate  (cytosol)
   Genes: ppdK

Genes: ATHE_RS01670, ATHE_RS13045, ppdK